# Cell cycle organisation > cytokinesis

Organism: Fragaria vesca
Source: MapMan bin assignment (PLAZA 5.0)

Cell cycle organisation > cytokinesis > preprophase microtubule organization (16):
FvH4_2g19850, FvH4_3g02912, FvH4_3g21681, FvH4_3g45210, FvH4_4g17580, FvH4_4g27700, FvH4_4g35390, FvH4_5g12331, FvH4_5g13690, FvH4_5g16000, FvH4_5g34390, FvH4_6g05820, FvH4_6g21560, FvH4_6g46710, FvH4_7g20520, FvH4_7g33390

Cell cycle organisation > cytokinesis > cell-plate formation (23):
- FvH4_2g19280
- FvH4_2g27020
- FvH4_2g35180
- FvH4_3g09950
- FvH4_3g12050
- FvH4_3g32730
- FvH4_4g00320
- FvH4_4g17920
- FvH4_4g33500
- FvH4_5g00770
- FvH4_5g00990
- FvH4_5g04750
- FvH4_5g20760
- FvH4_5g21040
- FvH4_5g29992
- FvH4_6g15660
- FvH4_7g04270
- FvH4_7g08650
- FvH4_7g11810
- FvH4_7g14860
- FvH4_7g16440
- FvH4_7g21531
- FvH4_7g28280

Cell cycle organisation > cytokinesis > phragmoplast microtubule organization (11):
- FvH4_5g14110
- FvH4_5g15190
- FvH4_3g23560
- FvH4_4g04000
- FvH4_3g26820
- FvH4_7g28190
- FvH4_4g21170
- FvH4_2g07030
- FvH4_1g16740
- FvH4_7g33760
- FvH4_4g17050

Cell cycle organisation > cytokinesis > phragmoplast disassembly (14):
- FvH4_1g08020
- FvH4_5g03050
- FvH4_7g15060
- FvH4_1g09380
- FvH4_3g14780
- FvH4_3g14790
- FvH4_6g05800
- FvH4_6g30820
- FvH4_3g04490
- FvH4_4g37370
- FvH4_3g33900
- FvH4_1g06420
- FvH4_1g00480
- FvH4_4g14910

Cell cycle organisation > cytokinesis > endoplasmic reticulum (ER) reorganisation (17):
FvH4_3g11890, FvH4_7g25710, FvH4_2g05230, FvH4_6g38910, FvH4_7g30590, FvH4_4g26750, FvH4_2g30651, FvH4_4g16760, FvH4_3g15540, FvH4_7g15520, FvH4_6g12180, FvH4_1g15000, FvH4_6g33350, FvH4_5g03500, FvH4_5g16680, FvH4_3g41210, FvH4_4g07250

Identifier: 13.4
Parent bin: Cell cycle organisation
Child terms with annotated genes: Cell cycle organisation > cytokinesis > preprophase microtubule organization (16); Cell cycle organisation > cytokinesis > cell-plate formation (23); Cell cycle organisation > cytokinesis > phragmoplast microtubule organization (11); Cell cycle organisation > cytokinesis > phragmoplast disassembly (14); Cell cycle organisation > cytokinesis > endoplasmic reticulum (ER) reorganisation (17)
